IMP biosynthesis via de novo pathway in Nocardioides anomalus

Class: Purine metabolism. Proteins placed by automatic annotation (unreviewed entries).

Sub-pathway: 5-amino-1-(5-phospho-D-ribosyl)imidazole from N(2)-formyl-N(1)-(5-phospho-D-ribosyl)glycinamide
Step 1 of 2: phosphoribosylformylglycinamidine synthase (EC 6.3.5.3). Genes: purS (G5V58_24780, A0A6G6WJZ2), purL (G5V58_24820, A0A6G6WMC1)
  N(2)-formyl-N(1)-(5-phospho-beta-D-ribosyl)glycinamide + L-glutamine + ATP + H2O = 2-formamido-N(1)-(5-O-phospho-beta-D-ribosyl)acetamidine + L-glutamate + ADP + phosphate + H(+) [RHEA:17129]
Step 1 of 2: phosphoribosylformylglycinamidine synthase (EC 6.3.5.3); glutaminase (EC 3.5.1.2). Genes: purQ (G5V58_24785, A0A6G6WK69)
  N(2)-formyl-N(1)-(5-phospho-beta-D-ribosyl)glycinamide + L-glutamine + ATP + H2O = 2-formamido-N(1)-(5-O-phospho-beta-D-ribosyl)acetamidine + L-glutamate + ADP + phosphate + H(+) [RHEA:17129]
  L-glutamine + H2O = L-glutamate + NH4(+) [RHEA:15889]
Step 2 of 2: phosphoribosylformylglycinamidine cyclo-ligase (EC 6.3.3.1). Genes: purM (G5V58_24910, A0A6G6WK90)
  2-formamido-N(1)-(5-O-phospho-beta-D-ribosyl)acetamidine + ATP = 5-amino-1-(5-phospho-beta-D-ribosyl)imidazole + ADP + phosphate + H(+) [RHEA:23032]

Sub-pathway: 5-amino-1-(5-phospho-D-ribosyl)imidazole-4-carboxylate from 5-amino-1-(5-phospho-D-ribosyl)imidazole (N5-CAIR route)
Step 1 of 2: 5-(carboxyamino)imidazole ribonucleotide synthase (EC 6.3.4.18). Genes: purK (G5V58_15970, A0A6G6WFY6)
  5-amino-1-(5-phospho-beta-D-ribosyl)imidazole + hydrogencarbonate + ATP = 5-carboxyamino-1-(5-phospho-D-ribosyl)imidazole + ADP + phosphate + 2 H(+) [RHEA:19317]
Step 2 of 2: 5-(carboxyamino)imidazole ribonucleotide mutase (EC 5.4.99.18). Genes: purE (G5V58_15965, A0A6G6WLA7)
  5-carboxyamino-1-(5-phospho-D-ribosyl)imidazole + H(+) = 5-amino-1-(5-phospho-D-ribosyl)imidazole-4-carboxylate [RHEA:13193]

Sub-pathway: 5-amino-1-(5-phospho-D-ribosyl)imidazole-4-carboxamide from 5-amino-1-(5-phospho-D-ribosyl)imidazole-4-carboxylate
Step 1 of 2: phosphoribosylaminoimidazolesuccinocarboxamide synthase (EC 6.3.2.6). Genes: purC (G5V58_24740, A0A6G6WJV3)
  5-amino-1-(5-phospho-D-ribosyl)imidazole-4-carboxylate + L-aspartate + ATP = (2S)-2-[5-amino-1-(5-phospho-beta-D-ribosyl)imidazole-4-carboxamido]succinate + ADP + phosphate + 2 H(+) [RHEA:22628]
Step 2 of 2: adenylosuccinate lyase (EC 4.3.2.2). Genes: G5V58_20410 (A0A6G6WIA6)
  (2S)-2-[5-amino-1-(5-phospho-beta-D-ribosyl)imidazole-4-carboxamido]succinate = 5-amino-1-(5-phospho-beta-D-ribosyl)imidazole-4-carboxamide + fumarate [RHEA:23920]
  N(6)-(1,2-dicarboxyethyl)-AMP = fumarate + AMP [RHEA:16853]

Sub-pathway: IMP from 5-formamido-1-(5-phospho-D-ribosyl)imidazole-4-carboxamide
Step 1 of 1: IMP cyclohydrolase (EC 3.5.4.10); phosphoribosylaminoimidazolecarboxamide formyltransferase (EC 2.1.2.3). Genes: purH (G5V58_16455, A0A6G6WG67)
  IMP + H2O = 5-formamido-1-(5-phospho-D-ribosyl)imidazole-4-carboxamide [RHEA:18445]
  (6R)-10-formyltetrahydrofolate + 5-amino-1-(5-phospho-beta-D-ribosyl)imidazole-4-carboxamide = 5-formamido-1-(5-phospho-D-ribosyl)imidazole-4-carboxamide + (6S)-5,6,7,8-tetrahydrofolate [RHEA:22192]

Sub-pathway: N(1)-(5-phospho-D-ribosyl)glycinamide from 5-phospho-alpha-D-ribose 1-diphosphate
Step 1 of 2: amidophosphoribosyltransferase (EC 2.4.2.14). Genes: purF (G5V58_24905, A0A6G6WK15)
  5-phospho-beta-D-ribosylamine + L-glutamate + diphosphate = 5-phospho-alpha-D-ribose 1-diphosphate + L-glutamine + H2O [RHEA:14905]
Step 2 of 2: phosphoribosylamine--glycine ligase (EC 6.3.4.13). Genes: purD (G5V58_20425, A0A6G6WHM4)
  5-phospho-beta-D-ribosylamine + glycine + ATP = N(1)-(5-phospho-beta-D-ribosyl)glycinamide + ADP + phosphate + H(+) [RHEA:17453]

Sub-pathway: formate from 10-formyl-5,6,7,8-tetrahydrofolate
Step 1 of 1: formyltetrahydrofolate deformylase (EC 3.5.1.10). Genes: purU (G5V58_23215, A0A6G6WJF7)
  (6R)-10-formyltetrahydrofolate + H2O = (6S)-5,6,7,8-tetrahydrofolate + formate + H(+) [RHEA:19833]
